One subsystem of AGORA2 Cellulosimicrobium cellulans J36, a genome-scale metabolic model of Cellulosimicrobium cellulans J36, version 2.01: 8 reactions and 10 genes.

reaction | equation | compartment | EC | gene rule | PMID
Alanine dehydrogenase (EC 1.4.1.1) | L-alanine + H2O + NAD+ ⇌ H+ + NADH + Ammonium + Pyruvate | cytosol | 1.4.1.1 | g.216424.CDS.1130 | -
Alanine Racemase | L-alanine ⇌ D-alanine | cytosol | 5.1.1.1 | g.216424.CDS.1451 or g.216424.CDS.331 | -
D-alanine--D-alanine ligase (EC 6.3.2.4) | 2 D-alanine + ATP → ADP + D-Alanyl-D-alanine + H+ + phosphate | cytosol | 6.3.2.4 | - | -
D-Amino acid dehydrogenase | D-alanine + FAD + H2O → FADH2 + Ammonium + Pyruvate | cytosol | 1.4.99.1 | g.216424.CDS.1210 | -
Argininosuccinate Lyase | N(omega)-(L-Arginino)succinate ⇌ L-arginine + Fumarate | cytosol | 4.3.2.1 | g.216424.CDS.1917 | -
L-Asparagine Amidohydrolase / Cyanoamino Acid Metabolism / Nitrogen Metabolism Ec:3.5.1.1 Ec:3.5.1.38 | L-asparagine + H2O → L-aspartate + Ammonium | cytosol | 3.5.1.38 | g.216424.CDS.2154 | -
L-aspartase | L-aspartate → Fumarate + Ammonium | cytosol | 4.3.1.1 | - | -
Aspartate Transaminase | 2-Oxoglutarate + L-aspartate ⇌ L-glutamate + Oxaloacetate | cytosol | 2.6.1.1 | g.216424.CDS.2918 or g.216424.CDS.2382 or g.216424.CDS.1032 or g.216424.CDS.2647 | -

Subsystem: Alanine and aspartate metabolism